MapMan bin: Cytoskeleton organisation > microtubular network
Species: Physcomitrium patens
Database: MapMan bin assignment (PLAZA 5.0)
Identifier: 20.1
Parent bin: Cytoskeleton organisation
Child terms with annotated genes: Cytoskeleton organisation > microtubular network > alpha-beta-Tubulin heterodimer (22); Cytoskeleton organisation > microtubular network > microtubule Tubulin heterodimer formation (31); Cytoskeleton organisation > microtubular network > Kinesin microtubule-based motor protein activities (76); Cytoskeleton organisation > microtubular network > Dynein microtubule-based motor protein complex (13); Cytoskeleton organisation > microtubular network > microtubule dynamics (37)

Cytoskeleton organisation > microtubular network > alpha-beta-Tubulin heterodimer (22):
- LOC112278684 (tubulin beta-1/beta-2 chain)
- LOC112283884 (tubulin beta chain)
- LOC112282495 (tubulin beta chain)
- Pp3c25_1010
- LOC112283545 (tubulin beta chain)
- Pp3c4_2000
- LOC112285519 (tubulin beta-1/beta-2 chain)
- Tub4
- LOC112276034 (tubulin alpha chain)
- Pp3c9_24320
- Pp3c25_990
- LOC112286729 (tubulin beta-1/beta-2 chain)
- LOC112290284 (tubulin alpha chain)
- Pp3c3_5290
- LOC112282642 (tubulin beta chain)
- LOC112293488 (tubulin alpha-6 chain)
- Pp3c16_6220
- LOC112282599 (tubulin beta chain)
- LOC112291159 (tubulin alpha chain)
- Pp3c4_1960
- LOC112289159 (tubulin alpha chain)
- LOC112288231 (tubulin alpha chain)

Cytoskeleton organisation > microtubular network > microtubule Tubulin heterodimer formation (31):
LOC112292385 LOC112290340 LOC141046009 LOC112286005 LOC112294848 LOC112280625 LOC112280999 LOC112274732 Pp3c9_9760 LOC112277937 LOC112287021 LOC112272805 LOC112290614 LOC112287628 LOC112273014 Pp3c9_9870 Pp3c13_20560 Pp3c13_14720 LOC112272928 LOC112288988 LOC112294011 LOC112281374 LOC112275936 LOC112280687 LOC112291931
LOC112276873 LOC112284073 Pp3c13_14730 LOC112290656 Pp3c13_20568 LOC112273910

Cytoskeleton organisation > microtubular network > Kinesin microtubule-based motor protein activities (76):
KAC1 LOC112273018 LOC112274314 LOC112274726 LOC112276324 LOC112277046 LOC112277705 LOC112278033 LOC112278242 LOC112278300 LOC112278388 LOC112278709 LOC112278999 LOC112279159 LOC112279302 LOC112280172 LOC112280316 LOC112280810 LOC112281002 LOC112281005 LOC112281669 LOC112281910 LOC112282042 LOC112282505 LOC112282548
LOC112282611 LOC112282908 LOC112283789 LOC112284047 LOC112284573 LOC112285046 LOC112285227 LOC112286498 LOC112286727 LOC112286918 LOC112287019 LOC112287667 LOC112288028 LOC112288189 LOC112288542 LOC112288605 LOC112289045 LOC112289062 LOC112289814 LOC112290557 LOC112290731 LOC112290837 LOC112291112 LOC112291113 LOC112291186
LOC112291328 LOC112291461 LOC112291485 LOC112291565 LOC112292128 LOC112292888 LOC112293661 LOC112293778 LOC112294475 LOC112294489 LOC112294785 LOC112294844 Pp3c14_12630 Pp3c15_1830 Pp3c15_1832 Pp3c17_15260 Pp3c24_19380 Pp3c2_28160 Pp3c2_28162 Pp3c3_21330 Pp3c3_26490 Pp3c4_18000 Pp3c7_19550 Pp3c7_19554 Pp3c7_19570
Pp3c7_19581

Cytoskeleton organisation > microtubular network > Dynein microtubule-based motor protein complex (13):
Pp3c7_8280, LOC112278417, Pp3c17_1970, Pp3c16_25571, LOC112275681, LOC112293441, LOC112289327, Pp3c22_18240, Pp3c22_18230, Pp3c23_17280, Pp3c6_28550, LOC112273348, Pp3c20_6270

Cytoskeleton organisation > microtubular network > microtubule dynamics (37):
- LOC112275090 (protein CORTICAL MICROTUBULE DISORDERING 2)
- LOC112292513 (protein SPIRAL1-like 5)
- LOC112295745 (protein SPIRAL1-like 2)
- LOC112287312 (protein CORTICAL MICROTUBULE DISORDERING 2)
- LOC112275491 (uncharacterized LOC112275491)
- LOC112276776 (uncharacterized LOC112276776)
- LOC112272932 (microtubule-associated protein RP/EB family member 1C)
- LOC112284445 (protein CORTICAL MICROTUBULE DISORDERING 2)
- LOC112292884 (uncharacterized LOC112292884)
- LOC112275906 (uncharacterized LOC112275906)
- Pp3c23_19930
- LOC112274940 (uncharacterized LOC112274940)
- Pp3c18_18290
- LOC112273531 (microtubule-associated protein TORTIFOLIA1)
- LOC112295968 (uncharacterized LOC112295968)
- Pp3c23_8650
- Pp3c19_4053
- Pp3c18_18370
- LOC112283615 (protein CORTICAL MICROTUBULE DISORDERING 2)
- LOC112274665 (protein SPIRAL1-like 1)
- Pp3c20_13190
- LOC112276257 (filament-like plant protein 5)
- Pp3c23_19790
- LOC112285732 (uncharacterized LOC112285732)
- LOC112286185 (uncharacterized LOC112286185)
- LOC112279056 (protein CORTICAL MICROTUBULE DISORDERING 2)
- LOC112276806 (uncharacterized LOC112276806)
- LOC112294251 (uncharacterized LOC112294251)
- LOC112274391 (uncharacterized LOC112274391)
- LOC112273285 (uncharacterized LOC112273285)
- Pp3c11_11860
- LOC112293146 (uncharacterized LOC112293146)
- LOC112273600 (microtubule-associated protein RP/EB family member 1C)
- Pp3c19_4100
- LOC112276326 (uncharacterized LOC112276326)
- LOC112288933 (protein CORTICAL MICROTUBULE DISORDERING 2)
- Pp3c19_4103
